A KEGG organism pathway
Organism: Candidatus Mycobacterium wuenschmannii (Prokaryotes > Bacteria > Actinomycetota > Mycobacterium)
Derived from the reference map by orthology, which does not show that the pathway is active here.

Reaction sequence 1:
1) D-Glucose 1-phosphate => dTDP-glucose. dTTP + D-Glucose 1-phosphate <=> Diphosphate + dTDP-glucose (R02328, EC 2.7.7.24). Catalysed by glucose-1-phosphate thymidylyltransferase: rfbA (PT015_20095).
2) dTDP-glucose => dTDP-4-oxo-6-deoxy-D-glucose. dTDP-glucose <=> dTDP-4-oxo-6-deoxy-D-glucose + H2O (R06513, EC 4.2.1.46). Catalysed by dTDP-glucose 4,6-dehydratase: rfbB (PT015_22705).
3) dTDP-4-oxo-6-deoxy-D-glucose <=> dTDP-4-dehydro-beta-L-rhamnose (R06514, EC 5.1.3.13). Catalysed by dTDP-4-dehydrorhamnose 3,5-epimerase: rfbC (PT015_12280), rfbC (PT015_22700).
4) dTDP-4-dehydro-beta-L-rhamnose => dTDP-L-rhamnose. dTDP-L-rhamnose + NADP+ <=> dTDP-4-dehydro-beta-L-rhamnose + NADPH + H+ (R02777, EC 1.1.1.133). Catalysed by dTDP-4-dehydrorhamnose reductase: rfbD (PT015_23805).

Further reactions:
  UDP-glucose => UDP-glucuronate. UDP-glucose + H2O + 2 NAD+ <=> UDP-glucuronate + 2 NADH + 2 H+ (R00286, EC 1.1.1.22). Catalysed by UDPglucose 6-dehydrogenase: PT015_20085.
  D-Glucose 1-phosphate <=> CDP-glucose. CTP + D-Glucose 1-phosphate <=> Diphosphate + CDP-glucose (R00956, EC 2.7.7.33). Catalysed by glucose-1-phosphate cytidylyltransferase: PT015_12295.
  D-Glucose 1-phosphate <=> UDP-glucose. UTP + D-Glucose 1-phosphate <=> Diphosphate + UDP-glucose (R00289, EC 2.7.7.9). Catalysed by UTP--glucose-1-phosphate uridylyltransferase: PT015_12665.
  N-Acetyl-alpha-D-glucosamine 1-phosphate => UDP-N-acetyl-alpha-D-glucosamine. UTP + N-Acetyl-alpha-D-glucosamine 1-phosphate <=> Diphosphate + UDP-N-acetyl-alpha-D-glucosamine (R00416, EC 2.7.7.23). Catalysed by bifunctional UDP-N-acetylglucosamine pyrophosphorylase / glucosamine-1-phosphate N-acetyltransferase: glmU (PT015_12340).

Other genes on the map:
  PT015_15930: GDP-mannose 4,6-dehydratase [K01784; EC 5.1.3.2]
  PT015_21165: SDR family oxidoreductase [K01784; EC 5.1.3.2]
  glf (PT015_16920): UDP-galactopyranose mutase [K01854; EC 5.4.99.9]
  PT015_24465: NAD(P)-dependent oxidoreductase [K08679; EC 5.1.3.6]
  manA (PT015_23860): mannose-6-phosphate isomerase, class I [K01809; EC 5.3.1.8]
  PT015_23540: phospho-sugar mutase [K01840; EC 5.4.2.8]
  PT015_23850: phosphomannomutase/phosphoglucomutase [K01840; EC 5.4.2.8]

The pathway described above: O-Antigen nucleotide sugar biosynthesis - Candidatus Mycobacterium wuenschmannii
KEGG pathway mwu00541
Class: Metabolism > Glycan biosynthesis and metabolism

Modules complete in this genome:
  dTDP-L-Rha biosynthesis, Glc-1P => dTDP-L-Rha (M00793)
